Protein modification > phosphorylation > TKL protein kinase superfamily > receptor-like protein kinase (RLCK-XII)
Physcomitrium patens, MapMan bin assignment (MapMan store resource 542)

Identifier: 18.4.1.42
Parent bin: Protein modification > phosphorylation > TKL protein kinase superfamily

Genes assigned to this bin (8):
pp3c22_7510v3.1 pp3c20_8180v3.1 pp3c19_3220v3.1 pp3c23_15650v3.1 pp3c18_18060v3.1 pp3c24_15590v3.1 pp3c8_19420v3.1 pp3c21_6940v3.1
